Carbohydrate-active enzymes of one genome, by CAZy family (locus or protein name [GenBank protein]).
Glycoside Hydrolases (GH) in 5 proteins; GlycosylTransferases (GT) in 5 proteins; Carbohydrate-Binding Modules (CBM) in 7 proteins

GH23 (1): KEA92_00210 [QUL42898.1]
GH23+CBM50+CBM50 (1): KEA92_03115 [QUL42504.1]
GH57 (2): KEA92_00760 [QUL42995.1]; KEA92_01780 [QUL43166.1]
GH63 (1): KEA92_04620 [QUL42768.1]
GT26 (1): KEA92_01410 [QUL43104.1]
GT28 (1): KEA92_02605 (MurG) [QUL43309.1]
GT51 (1): KEA92_03540 [QUL42574.1]
GT119 (2): KEA92_02485 (RodA) [QUL43291.1]; KEA92_01925 (FtsW) [QUL43192.1]
CBM50 (4): KEA92_00205 [QUL42897.1]; KEA92_01315 [QUL43089.1]; KEA92_00800 [QUL43003.1]; KEA92_03545 [QUL43364.1]
CBM50+CBM50 (2): KEA92_04300 [QUL42713.1]; KEA92_02200 [QUL43242.1]

Together, these records describe Treponema pallidum Japan301.